S-adenosyl-L-methionine biosynthesis in Cellulomonas flavigena DSM 20109

Class: Amino-acid biosynthesis. Proteins placed by automatic annotation (unreviewed entries).

Sub-pathway: S-adenosyl-L-methionine from L-methionine
Step 1 of 1: methionine adenosyltransferase (EC 2.5.1.6). Genes: metK (Cfla_1853, D5UEU0)
  L-methionine + ATP + H2O = S-adenosyl-L-methionine + phosphate + diphosphate [RHEA:21080]
